One subsystem of Rhodotorula sp. strain JG-1b (RamanLab/Metabolic-Modelling-of-the-ISS-Microbiome), a genome-scale metabolic model of Rhodotorula sp.: 34 reactions and 22 genes.
The model file names no subsystems; reactions are grouped by the subsystem or pathway that their identifiers have in BiGG, VMH, KEGG or MetaCyc, so a group may be only a fragment of its pathway.

- H+ + Orotidylic acid -> CO2 + UMP in the cytosol. orotidine 5 phosphate decarboxylase (EC 4.1.1.23), encoded by RHOSPDRAFT_15625.
- H2O + UMP -> Phosphate + Uridine in the cytosol. 5 nucleotidase UMP (EC 3.1.3.5), encoded by RHOSPDRAFT_3498.
- GTP + Uridine -> GDP + H+ + UMP in the cytosol. uridine kinase GTPUridine (EC 2.7.1.48), encoded by RHOSPDRAFT_30443.
- ATP + UMP <-> ADP + UDP in the cytosol. UMP kinase (EC 2.7.4.22, 2.7.4.14, 2.7.4.4), encoded by RHOSPDRAFT_21377.
- ATP + Uridine -> ADP + H+ + UMP in the cytosol. uridine kinase ATPUridine (EC 2.7.1.48), encoded by RHOSPDRAFT_30443.
- ATP + UMP <-> ADP + UDP in the z5. UMP kinase nuclear (EC 2.7.4.22, 2.7.4.14, 2.7.4.4), encoded by RHOSPDRAFT_21377.
- CMP + H2O -> Cytidine + Phosphate in the cytosol. 5 nucleotidase CMP (EC 3.1.3.5, 3.1.3.91), encoded by RHOSPDRAFT_3498.
- Cytidine + GTP -> CMP + GDP + H+ in the cytosol. cytidine kinase GTP (EC 2.7.1.-, 2.7.1.48), encoded by RHOSPDRAFT_30443.
- ATP + CDP <-> ADP + CTP in the cytosol. nucleoside diphosphate kinase ATPCDP (EC 2.7.4.6), encoded by RHOSPDRAFT_36713.
- CTP + trdrd -> dCTP + H2O + trdox in the cytosol. ribonucleoside triphosphate reductase CTP (EC 1.17.4.2), encoded by RHOSPDRAFT_34286.
- ATP + dCDP <-> ADP + dCTP in the cytosol. nucleoside diphosphate kinase ATPdCDP (EC 2.7.4.6), encoded by RHOSPDRAFT_36713.
- H+ + NADPH + trdox -> NADP + trdrd in the cytosol. thioredoxin reductase NADPH (EC 1.6.4.5, 1.8.1.9), encoded by RHOSPDRAFT_21455 and RHOSPDRAFT_34286.
- trdrd + UDP -> dUDP + H2O + trdox in the cytosol. ribonucleoside diphosphate reductase UDP (EC 1.17.4.1), encoded by RHOSPDRAFT_30759 and RHOSPDRAFT_34286 and RHOSPDRAFT_16803.
- ATP + dUMP <-> ADP + dUDP in the cytosol. uridylate kinase dUMP (EC 2.7.4.9, 2.7.4.4), encoded by RHOSPDRAFT_21377.
- ATP + dUDP <-> ADP + dUTP in the cytosol. nucleoside diphosphate kinase ATPdUDP (EC 2.7.4.6), encoded by RHOSPDRAFT_36713.
- dUTP + H2O -> dUMP + H+ + PPi in the cytosol. dUTP diphosphatase (EC 3.6.1.19, 3.6.1.23), encoded by RHOSPDRAFT_14168.
- dUMP + 5-10-Methylenetetrahydrofolate -> Dihydrofolate + dTMP in the cytosol. thymidylate synthase (EC 2.1.1.45), encoded by RHOSPDRAFT_16301.
- ATP + dTMP <-> ADP + dTDP in the cytosol. dTMP kinase (EC 2.7.4.12, 2.7.4.13, 2.7.4.9), encoded by RHOSPDRAFT_17245.
- ATP + dTDP <-> ADP + TTP in the cytosol. nucleoside diphosphate kinase ATPdTDP (EC 2.7.4.6), encoded by RHOSPDRAFT_36713.
- trdrd + UTP -> dUTP + H2O + trdox in the cytosol. ribonucleoside triphosphate reductase UTP (EC 1.17.4.2), encoded by RHOSPDRAFT_34286.
- CDP + trdrd -> dCDP + H2O + trdox in the cytosol. ribonucleoside diphosphate reductase CDP (EC 1.17.4.1), encoded by RHOSPDRAFT_30759 and RHOSPDRAFT_34286 and RHOSPDRAFT_16803.
- Orotidylic acid + PPi <-> Orotate + PRPP in the cytosol. orotate phosphoribosyltransferase (EC 2.4.2.10), encoded by RHOSPDRAFT_34089.
- PRPP + Uracil -> PPi + UMP in the cytosol. uracil phosphoribosyltransferase (EC 2.4.2.9), encoded by RHOSPDRAFT_30764.
- 2 ATP + L-Glutamine + H2O + H2CO3 -> 2 ADP + Carbamoylphosphate + L-Glutamate + 2 H+ + Phosphate in the cytosol. carbamoyl phosphate synthase glutamine hydrolysing (EC 6.3.5.5), encoded by RHOSPDRAFT_19219 and RHOSPDRAFT_24337.
- L-Aspartate + Carbamoylphosphate -> N-Carbamoyl-L-aspartate + H+ + Phosphate in the cytosol. aspartate carbamoyltransferase (EC 2.1.3.2), encoded by RHOSPDRAFT_19219.
- S-Dihydroorotate + H2O <-> N-Carbamoyl-L-aspartate + H+ in the cytosol. dihydroorotase (EC 3.5.2.3), encoded by RHOSPDRAFT_19219 and RHOSPDRAFT_14850.
- ATP + UDP <-> ADP + UTP in the cytosol. nucleoside diphosphate kinase ATPUDP (EC 2.7.4.6), encoded by RHOSPDRAFT_36713.
- ATP + Ammonia + UTP -> ADP + CTP + 2 H+ + Phosphate in the cytosol. CTP synthase (NH3) (EC 6.3.4.2), encoded by RHOSPDRAFT_28282.
- ATP + L-Glutamine + H2O + UTP -> ADP + CTP + L-Glutamate + 2 H+ + Phosphate in the cytosol. CTP synthase glutamine (EC 6.3.4.2), encoded by RHOSPDRAFT_28282.
- trdrd + UDP -> dUDP + H2O + trdox in the z5. ribonucleoside diphosphate reductase UDP nuclear (EC 1.17.4.1), encoded by RHOSPDRAFT_34286 and RHOSPDRAFT_16803.
- ATP + dUMP <-> ADP + dUDP in the z5. uridylate kinase dUMP nuclear (EC 2.7.4.9, 2.7.4.4), encoded by RHOSPDRAFT_21377.
- H2O + UDP -> H+ + Phosphate + UMP in the cytosol. nucleoside diphosphatase UDP (EC 3.6.1.5, 3.6.1.6), encoded by RHOSPDRAFT_19392.
- CDP + trdrd -> dCDP + H2O + trdox in the z5. ribonucleoside diphosphate reductase CDP nuclear (EC 1.17.4.1), encoded by RHOSPDRAFT_34286 and RHOSPDRAFT_16803.
- alpha-D-Ribose 5-phosphate + Uracil <-> H2O + Pseudouridine 5'-phosphate in the cytosol. yUMP synthetase (EC 4.2.1.70), encoded by RHOSPDRAFT_35178 and RHOSPDRAFT_12207 and RHOSPDRAFT_16025.

Subsystem: Pyrimidine metabolism